# Carbon fixation pathways in prokaryotes - Halopseudomonas maritima
KEGG pathway harr00720
Organism: Halopseudomonas maritima (Prokaryotes > Bacteria > other Gammaproteobacteria > Halopseudomonas)
Projected from a reference pathway through KEGG orthologs, so not all of it need apply to this organism.
Class: Metabolism > Energy metabolism

## Phosphate acetyltransferase-acetate kinase pathway, acetyl-CoA => acetate (module M00579, complete in this genome)
1) Acetyl-CoA <=> Acetyl phosphate. Acetyl-CoA + Orthophosphate <=> CoA + Acetyl phosphate (R00230, EC 2.3.1.8). Catalysed by phosphate acetyltransferase: pta (HV822_05205).
2) Acetyl phosphate <=> Acetate. ATP + Acetate <=> ADP + Acetyl phosphate (R00315, EC 2.7.2.1). Catalysed by acetate kinase: HV822_05200.

## Reductive citrate cycle (Arnon-Buchanan cycle) (module M00173, partly present)
1) Acetyl-CoA => Pyruvate. Reaction R01196 or R10866. No gene is listed for this step.
2) Pyruvate => Phosphoenolpyruvate. ATP + Pyruvate + H2O <=> AMP + Phosphoenolpyruvate + Orthophosphate (R00199, EC 2.7.9.2). Catalysed by pyruvate, water dikinase: ppsA (HV822_17255).
3) Phosphoenolpyruvate => Oxaloacetate. Orthophosphate + Oxaloacetate <=> H2O + Phosphoenolpyruvate + CO2 (R00345, EC 4.1.1.31). Catalysed by phosphoenolpyruvate carboxylase: ppc (HV822_13390).
  Alternative to steps 2-3: Pyruvate => Oxaloacetate. ATP + Pyruvate + HCO3- <=> ADP + Orthophosphate + Oxaloacetate (R00344, EC 6.4.1.1). Catalysed by pyruvate carboxylase subunit A: HV822_08765; pyruvate carboxylase subunit B: oadA (HV822_08760).
4) Oxaloacetate => (S)-Malate. Reaction R00342. No gene is listed for this step.
5) (S)-Malate <=> Fumarate. (S)-Malate <=> Fumarate + H2O (R01082, EC 4.2.1.2). Catalysed by fumarate hydratase, class I: HV822_15020; fumarate hydratase, class II: HV822_04915.
6) Fumarate <=> Succinate. Quinone + Succinate <=> Hydroquinone + Fumarate (R02164, EC 1.3.5.1). Catalysed by succinate dehydrogenase flavoprotein subunit: sdhA (HV822_00740); succinate dehydrogenase iron-sulfur subunit: HV822_00735; succinate dehydrogenase cytochrome b subunit: sdhC (HV822_00020), sdhC (HV822_00750); succinate dehydrogenase membrane anchor subunit: sdhD (HV822_00015), sdhD (HV822_00745).
7) Succinate => Succinyl-CoA. ATP + Succinate + CoA <=> ADP + Orthophosphate + Succinyl-CoA (R00405, EC 6.2.1.5). Catalysed by succinyl-CoA synthetase alpha subunit: sucD (HV822_00710); succinyl-CoA synthetase beta subunit: sucC (HV822_00715).
8) Succinyl-CoA => 2-Oxoglutarate. Reaction R01197. No gene is listed for this step.
9) 2-Oxoglutarate => Isocitrate. Isocitrate + NADP+ <=> 2-Oxoglutarate + CO2 + NADPH + H+ (R00267, EC 1.1.1.42). Catalysed by isocitrate dehydrogenase: icd (HV822_17415).
10) Isocitrate => cis-Aconitate. Isocitrate <=> cis-Aconitate + H2O (R01900, EC 4.2.1.3). Catalysed by aconitate hydratase 2 / 2-methylisocitrate dehydratase: acnB (HV822_00350); aconitate hydratase A / 2-methylisocitrate dehydratase: acnA (HV822_02410).
11) cis-Aconitate => Citrate. Citrate <=> cis-Aconitate + H2O (R01325, EC 4.2.1.3). Catalysed by aconitate hydratase 2 / 2-methylisocitrate dehydratase: acnB; aconitate hydratase A / 2-methylisocitrate dehydratase: acnA.
12) Citrate => (3S)-Citryl-CoA. Reaction R01322. No gene is listed for this step.
13) (3S)-Citryl-CoA => Oxaloacetate + Acetyl-CoA. Reaction R00354. No gene is listed for this step.

## Further reactions
  Acetyl-CoA => Malonyl-CoA. ATP + Acetyl-CoA + HCO3- <=> ADP + Orthophosphate + Malonyl-CoA (R00742, EC 6.4.1.2). Catalysed by acetyl-CoA carboxylase, biotin carboxylase subunit: accC (HV822_14050); acetyl-CoA carboxylase carboxyl transferase subunit alpha: accA (HV822_13590); acetyl-CoA carboxylase carboxyl transferase subunit beta: accD (HV822_01735); acetyl-CoA carboxylase biotin carboxyl carrier protein: accB (HV822_14055).
  Acetoacetyl-CoA => Acetyl-CoA. 2 Acetyl-CoA <=> CoA + Acetoacetyl-CoA (R00238, EC 2.3.1.9). Catalysed by acetyl-CoA C-acetyltransferase: HV822_05260, HV822_11745.
  10-Formyltetrahydrofolate => 5,10-Methenyltetrahydrofolate. 5,10-Methenyltetrahydrofolate + H2O <=> 10-Formyltetrahydrofolate + H+ (R01655, EC 3.5.4.9). Catalysed by methylenetetrahydrofolate dehydrogenase (NADP+) / methenyltetrahydrofolate cyclohydrolase: folD (HV822_16850).
  5,10-Methenyltetrahydrofolate => 5,10-Methylenetetrahydrofolate. 5,10-Methylenetetrahydrofolate + NADP+ <=> 5,10-Methenyltetrahydrofolate + NADPH (R01220, EC 1.5.1.5). Catalysed by methylenetetrahydrofolate dehydrogenase (NADP+) / methenyltetrahydrofolate cyclohydrolase: folD.
  5,10-Methylenetetrahydrofolate => 5-Methyltetrahydrofolate. 5-Methyltetrahydrofolate + NAD+ <=> 5,10-Methylenetetrahydrofolate + NADH + H+ (R07168, EC 1.5.1.54). Catalysed by methylenetetrahydrofolate reductase (NADH): metF (HV822_11285).
  Acetate => Acetyl-CoA. ATP + Acetate + CoA <=> AMP + Diphosphate + Acetyl-CoA (R00235, EC 6.2.1.1). Catalysed by acetyl-CoA synthetase: acs (HV822_11750).

## Modules complete in this genome
  Phosphate acetyltransferase-acetate kinase pathway, acetyl-CoA => acetate (M00579)
